L-methionine biosynthesis via salvage pathway in Allomicrovenator marinus

Class: Amino-acid biosynthesis. Proteins placed by automatic annotation (unreviewed entries).

Sub-pathway: S-methyl-5-thio-alpha-D-ribose 1-phosphate from S-methyl-5'-thioadenosine (phosphorylase route)
Step 1 of 1: S-methyl-5'-thioadenosine phosphorylase (EC 2.4.2.28). Genes: mtnP (FRD01_08485, A0A5B8XQM5)
  S-methyl-5'-thioadenosine + phosphate = 5-(methylsulfanyl)-alpha-D-ribose 1-phosphate + adenine [RHEA:11852]

Sub-pathway: L-methionine from S-methyl-5-thio-alpha-D-ribose 1-phosphate
Step 1 of 6: S-methyl-5-thioribose-1-phosphate isomerase (EC 5.3.1.23). Genes: mtnA (FRD01_18470, A0A5B8Y0K1)
  5-(methylsulfanyl)-alpha-D-ribose 1-phosphate = 5-(methylsulfanyl)-D-ribulose 1-phosphate [RHEA:19989]
Step 2 of 6: methylthioribulose 1-phosphate dehydratase (EC 4.2.1.109). Genes: mtnB (FRD01_07250, A0A5B8XUG7)
  5-(methylsulfanyl)-D-ribulose 1-phosphate = 5-methylsulfanyl-2,3-dioxopentyl phosphate + H2O [RHEA:15549]
Step 3 of 6: acireductone synthase (EC 3.1.3.77). Genes: mtnC (FRD01_20150, A0A5B8XV95)
  5-methylsulfanyl-2,3-dioxopentyl phosphate + H2O = 1,2-dihydroxy-5-(methylsulfanyl)pent-1-en-3-one + phosphate [RHEA:21700]
Step 5 of 6: acireductone dioxygenase (Fe(2+)-requiring) (EC 1.13.11.54); acireductone dioxygenase (Ni(2+)-requiring) (EC 1.13.11.53). Genes: mtnD (FRD01_20715, A0A5B8XZV2)
  1,2-dihydroxy-5-(methylsulfanyl)pent-1-en-3-one + O2 = 4-methylsulfanyl-2-oxobutanoate + formate + 2 H(+) [RHEA:24504]
  1,2-dihydroxy-5-(methylsulfanyl)pent-1-en-3-one + O2 = 3-(methylsulfanyl)propanoate + CO + formate + 2 H(+) [RHEA:14161]
